# FGF17
Organism: Ovis aries

Receptors in cell-cell communication lists:
1. FGFR1: listed by ConnectomeDB2025; inferred from the human pair; PMID 10381577, 16597617
2. FGFR2: listed by ConnectomeDB2025; inferred from the human pair; PMID 10381577, 16597617
3. FGFR3: listed by ConnectomeDB2025; inferred from the human pair; PMID 16597617
4. FGFR4: listed by ConnectomeDB2025; inferred from the human pair; PMID 16597617